Organism: Flavobacterium hercynium. Proteins placed by automatic annotation (unreviewed entries).

Sub-pathway: AMP from IMP
Step 1 of 2: adenylosuccinate synthase (EC 6.3.4.4). Genes: purA (B0A66_16625, A0A226H173), purA (B0A66_04285, A0A226HL80)
  IMP + L-aspartate + GTP = N(6)-(1,2-dicarboxyethyl)-AMP + GDP + phosphate + 2 H(+) [RHEA:15753]
Step 2 of 2: adenylosuccinate lyase (EC 4.3.2.2). Genes: B0A66_20130 (A0A226GUH0)
  N(6)-(1,2-dicarboxyethyl)-AMP = fumarate + AMP [RHEA:16853]
  (2S)-2-[5-amino-1-(5-phospho-beta-D-ribosyl)imidazole-4-carboxamido]succinate = 5-amino-1-(5-phospho-beta-D-ribosyl)imidazole-4-carboxamide + fumarate [RHEA:23920]

Pathway: AMP biosynthesis via de novo pathway (purine metabolism) in Flavobacterium hercynium.
